MapMan bin: RNA processing > RNA homeostasis > Exosome complex > associated co-factor activities > RNA degradation surveillance factor (SOP1)
Species: Arabidopsis thaliana
Database: MapMan bin assignment (MapMan store resource 532)
Identifier: 16.4.2.2.4
Parent bin: RNA processing > RNA homeostasis > Exosome complex > associated co-factor activities

Genes assigned to this bin (1):
- AT1G21580 (Zinc finger C-x8-C-x5-C-x3-H type family protein)
